# Ether lipid metabolism - Anopheles albimanus
KEGG pathway aali00565
Organism: Anopheles albimanus (Eukaryotes > Animals > Insects > Diptera)
Genes are placed on KEGG's reference pathway by orthology. The organism may not use every step.
Class: Metabolism > Lipid metabolism

[Reactions]
  O-1-Alk-1-enyl-2-acyl-sn-glycero-3-phosphoethanolamine => 1-(1-Alkenyl)-sn-glycero-3-phosphoethanolamine. O-1-Alk-1-enyl-2-acyl-sn-glycero-3-phosphoethanolamine + H2O <=> 1-(1-Alkenyl)-sn-glycero-3-phosphoethanolamine + Carboxylate (R07379, EC 3.1.1.4). Catalysed by secretory phospholipase A2: GXIVsPLA2 (118464157), 118464725, 118466173, 118460686; calcium-independent phospholipase A2: iPLA2-VIA (118463493).
  O-1-Alk-1-enyl-2-acyl-sn-glycero-3-phosphoethanolamine <=> 1-Alkenyl-2-acylglycerol. O-1-Alk-1-enyl-2-acyl-sn-glycero-3-phosphoethanolamine + CMP <=> 1-Alkenyl-2-acylglycerol + CDP-ethanolamine (R07384, EC 2.7.8.1). Catalysed by ethanolaminephosphotransferase: 118456839, 118459296; choline/ethanolamine phosphotransferase: bbc (118466099).
  O-1-Alk-1-enyl-2-acyl-sn-glycero-3-phosphoethanolamine => 2-Acyl-1-(1-alkenyl)-sn-glycero-3-phosphate. O-1-Alk-1-enyl-2-acyl-sn-glycero-3-phosphoethanolamine + H2O <=> 2-Acyl-1-(1-alkenyl)-sn-glycero-3-phosphate + Ethanolamine (R07385, EC 3.1.4.4). Catalysed by phospholipase D1/2: Pld (118464075); phospholipase D3/4: 118468590.
  1-Alkyl-2-acetyl-sn-glycerol => 2-Acetyl-1-alkyl-sn-glycero-3-phosphocholine. CDP-choline + 1-Alkyl-2-acetyl-sn-glycerol <=> CMP + 2-Acetyl-1-alkyl-sn-glycero-3-phosphocholine (R04321, EC 2.7.8.2). Catalysed by choline/ethanolamine phosphotransferase: bbc.
  2-Acetyl-1-alkyl-sn-glycero-3-phosphocholine => 1-Organyl-2-lyso-sn-glycero-3-phosphocholine. 2-Acetyl-1-alkyl-sn-glycero-3-phosphocholine + H2O <=> 1-Organyl-2-lyso-sn-glycero-3-phosphocholine + Acetate (R04452, EC 3.1.1.47). Catalysed by platelet-activating factor acetylhydrolase IB subunit alpha: Lis-1 (118465076); platelet-activating factor acetylhydrolase IB subunit beta/gamma: Paf-AHalpha (118461551).
  1-Organyl-2-lyso-sn-glycero-3-phosphocholine => 2-Acetyl-1-alkyl-sn-glycero-3-phosphocholine. Acetyl-CoA + 1-Organyl-2-lyso-sn-glycero-3-phosphocholine <=> CoA + 2-Acetyl-1-alkyl-sn-glycero-3-phosphocholine (R03437, EC 2.3.1.67). Catalysed by lysophosphatidylcholine acyltransferase / lyso-PAF acetyltransferase: LPCAT (118457027), 118457038.
  1-Organyl-2-lyso-sn-glycero-3-phosphocholine => 1-Radyl-2-acyl-sn-glycero-3-phosphocholine. Acyl-CoA + 1-Organyl-2-lyso-sn-glycero-3-phosphocholine <=> CoA + 1-Radyl-2-acyl-sn-glycero-3-phosphocholine (R03438, EC 2.3.1.23). Catalysed by lysophosphatidylcholine acyltransferase / lyso-PAF acetyltransferase: LPCAT, 118457038.
  1-Radyl-2-acyl-sn-glycero-3-phosphocholine => 1-Organyl-2-lyso-sn-glycero-3-phosphocholine. 1-Radyl-2-acyl-sn-glycero-3-phosphocholine + H2O <=> 1-Organyl-2-lyso-sn-glycero-3-phosphocholine + Carboxylate (R07387, EC 3.1.1.4). Catalysed by secretory phospholipase A2: GXIVsPLA2, 118464725, 118466173, 118460686; calcium-independent phospholipase A2: iPLA2-VIA.
  2-Acyl-1-alkyl-sn-glycero-3-phosphate => 1-Alkyl-2-acylglycerol. 2-Acyl-1-alkyl-sn-glycero-3-phosphate + H2O <=> 1-Alkyl-2-acylglycerol + Orthophosphate (R04162, EC 3.1.3.4). Catalysed by phospholipid phosphatase: 118462594, 118461848.
  1-Alkyl-2-acylglycerol => 1-Alkyl-2-acylglycerophosphoethanolamine. CDP-ethanolamine + 1-Alkyl-2-acylglycerol <=> CMP + 1-Alkyl-2-acylglycerophosphoethanolamine (R06364, EC 2.7.8.1). Catalysed by ethanolaminephosphotransferase: 118456839, 118459296; choline/ethanolamine phosphotransferase: bbc.
  1-Alkyl-2-acylglycerophosphoethanolamine => O-1-Alk-1-enyl-2-acyl-sn-glycero-3-phosphoethanolamine. 1-Alkyl-2-acylglycerophosphoethanolamine + 2 Ferrocytochrome b5 + Oxygen + 2 H+ <=> O-1-Alk-1-enyl-2-acyl-sn-glycero-3-phosphoethanolamine + 2 Ferricytochrome b5 + 2 H2O (R04571, EC 1.14.19.77). Catalysed by plasmanylethanolamine desaturase: Kua (118458419).
  1-Alkyl-2-acylglycerol => 1-Radyl-2-acyl-sn-glycero-3-phosphocholine. 1-Alkyl-2-acylglycerol + CDP-choline <=> 1-Radyl-2-acyl-sn-glycero-3-phosphocholine + CMP (R07389, EC 2.7.8.2). Catalysed by choline/ethanolamine phosphotransferase: bbc.
  Acylglycerone phosphate => O-Alkylglycerone phosphate. Acylglycerone phosphate + Long-chain alcohol <=> O-Alkylglycerone phosphate + Long-chain acid anion (R04311, EC 2.5.1.26). Catalysed by alkyldihydroxyacetonephosphate synthase: Agps (118460207).
